Fatty acid degradation - Marinilactibacillus sp. 15R
KEGG pathway marr00071
Organism: Marinilactibacillus sp. 15R (Prokaryotes > Bacteria > Bacilli > Marinilactibacillus)
Genes are placed on KEGG's reference pathway by orthology. The organism may not use every step.
Class: Metabolism > Lipid metabolism

Reactions:
* 3-Oxohexanoyl-CoA <=> Butanoyl-CoA + Acetyl-CoA. Acetyl-CoA + Butanoyl-CoA <=> CoA + 3-Oxohexanoyl-CoA (R01177, EC 2.3.1.9). Catalysed by acetyl-CoA C-acetyltransferase: BKP56_03625.
* Acetoacetyl-CoA <=> Acetyl-CoA. 2 Acetyl-CoA <=> CoA + Acetoacetyl-CoA (R00238, EC 2.3.1.9). Catalysed by acetyl-CoA C-acetyltransferase: BKP56_03625.
* Primary alcohol <=> Aldehyde. Primary alcohol + NAD+ <=> Aldehyde + NADH + H+ (R00623, EC 1.1.1.1). Catalysed by S-(hydroxymethyl)glutathione dehydrogenase / alcohol dehydrogenase: BKP56_09830; acetaldehyde dehydrogenase / alcohol dehydrogenase: BKP56_09610.
* Aldehyde <=> Fatty acid. Aldehyde + NAD+ + H2O <=> Fatty acid + NADH + H+ (R00631, EC 1.2.1.3). Catalysed by aldehyde dehydrogenase (NAD+): BKP56_01095, BKP56_03800.
